A KEGG organism pathway
Organism: Thermodesulfovibrio autotrophicus (Prokaryotes > Bacteria > Nitrospirota > Thermodesulfovibrio)
Genes are placed on KEGG's reference pathway by orthology. The organism may not use every step.

## Reaction sequence 1 (genes listed for only part of it)
1) L-Aspartate => 4-Phospho-L-aspartate. ATP + L-Aspartate <=> ADP + 4-Phospho-L-aspartate (R00480, EC 2.7.2.4). Catalysed by aspartate kinase: V4D30_08910.
2) 4-Phospho-L-aspartate => L-Aspartate 4-semialdehyde. L-Aspartate 4-semialdehyde + Orthophosphate + NADP+ <=> 4-Phospho-L-aspartate + NADPH + H+ (R02291, EC 1.2.1.11). Catalysed by aspartate-semialdehyde dehydrogenase: V4D30_08310.
3) L-Aspartate 4-semialdehyde <=> L-Homoserine. L-Homoserine + NAD+ <=> L-Aspartate 4-semialdehyde + NADH + H+ (R01773, EC 1.1.1.3). Catalysed by homoserine dehydrogenase: V4D30_05490. Alternatively: L-Homoserine + NADP+ <=> L-Aspartate 4-semialdehyde + NADPH + H+ (R01775, EC 1.1.1.3). Catalysed by homoserine dehydrogenase: V4D30_05490.
4) L-Homoserine => O-Phospho-L-homoserine. Reaction R01771. No gene is listed for this step.
5) O-Phospho-L-homoserine => L-Threonine. O-Phospho-L-homoserine + H2O <=> L-Threonine + Orthophosphate (R01466, EC 4.2.3.1). Catalysed by threonine synthase: thrC (V4D30_08425), V4D30_08440.

## Further reactions
- Glycine <=> L-Serine. 5,10-Methylenetetrahydrofolate + Glycine + H2O <=> Tetrahydrofolate + L-Serine (R00945, EC 2.1.2.1). Catalysed by glycine hydroxymethyltransferase: glyA (V4D30_09945).
- 3-Phospho-D-glycerate <=> 3-Phosphonooxypyruvate. 3-Phospho-D-glycerate + NAD+ <=> 3-Phosphonooxypyruvate + NADH + H+ (R01513, EC 1.1.1.95). Catalysed by D-3-phosphoglycerate dehydrogenase / 2-oxoglutarate reductase: serA (V4D30_03590).
- Dihydrolipoylprotein => Lipoylprotein. Dihydrolipoylprotein + NAD+ <=> Lipoylprotein + NADH + H+ (R03815, EC 1.8.1.4). Catalysed by dihydrolipoyl dehydrogenase: lpdA (V4D30_03295).
- Glycine <=> L-2-Amino-3-oxobutanoic acid. Acetyl-CoA + Glycine <=> CoA + L-2-Amino-3-oxobutanoic acid (R00371, EC 2.3.1.29). Catalysed by glycine C-acetyltransferase: bioF (V4D30_04515).
- L-Serine => Phosphatidylserine. CDP-diacylglycerol + L-Serine <=> CMP + Phosphatidylserine (R01800, EC 2.7.8.8). Catalysed by CDP-diacylglycerol---serine O-phosphatidyltransferase: pssA (V4D30_01885).
- L-Serine => L-Tryptophan. L-Serine + Indoleglycerol phosphate <=> L-Tryptophan + D-Glyceraldehyde 3-phosphate + H2O (R02722, EC 4.2.1.20). Catalysed by tryptophan synthase alpha chain: trpA (V4D30_09775); tryptophan synthase beta chain: trpB (V4D30_09770); tryptophan synthase beta chain: V4D30_08535.
- 2-Phospho-D-glycerate <=> 3-Phospho-D-glycerate (R01518, EC 5.4.2.12). Catalysed by 2,3-bisphosphoglycerate-independent phosphoglycerate mutase: V4D30_05295, V4D30_08420.

## Other genes on the map
- gcvH (V4D30_03290): (GenBank) glycine cleavage system protein GcvH [K02437]

This pathway is Glycine, serine and threonine metabolism - Thermodesulfovibrio autotrophicus.
KEGG pathway taut00260
Class: Metabolism > Amino acid metabolism

Serine is derived from 3-phospho-D-glycerate, an intermediate of glycolysis, and glycine is derived from serine. Threonine is an essential amino acid, which animals cannot synthesize. In bacteria and plants, threonine is derived from aspartate.
